UDP-alpha-D-glucuronate biosynthesis in Microvirga mediterraneensis

Class: Nucleotide-sugar biosynthesis. Proteins placed by automatic annotation (unreviewed entries).

Sub-pathway: UDP-alpha-D-glucuronate from UDP-alpha-D-glucose
Step 1 of 1: UDP-glucose 6-dehydrogenase (EC 1.1.1.22). Genes: H0S73_18635 (A0A838BS21)
  UDP-alpha-D-glucose + 2 NAD(+) + H2O = UDP-alpha-D-glucuronate + 2 NADH + 3 H(+) [RHEA:23596]
